Amino acid metabolism > amino acid degradation > lysine > piperideine-6-carboxylate dehydrogenase
Oryza sativa Japonica Group, MapMan bin assignment (MapMan store resource 541)

Identifier: 4.6.4.2
Parent bin: Amino acid metabolism > amino acid degradation > lysine

Genes assigned to this bin (1):
- LOC4347172 (aldehyde dehydrogenase family 7 member A1)
